One subsystem of EMBL GEMs Microlunatus phosphovorus NM 1, a genome-scale metabolic model of Microlunatus phosphovorus NM 1: 4 reactions and 2 genes.
The model file names no subsystems; reactions are grouped by the subsystem or pathway that their identifiers have in BiGG, VMH, KEGG or MetaCyc, so a group may be only a fragment of its pathway.

reaction | equation | compartment | EC | gene rule | PMID
2-oxoglutarate synthase (rev) | 2-Oxoglutarate + CoA + H+ + Oxidized ferredoxin -> CO2 + Succinyl-CoA + Reduced ferredoxin | cytosol | 1.2.7.3 | - | -
Pyruvate carboxylase | ATP + Bicarbonate + Pyruvate -> ADP + H+ + Oxaloacetate + Phosphate | cytosol | 6.4.1.1 | WP_013865463.1 | -
Pyruvate dehydrogenase (dihydrolipoamide dehydrogenase) reversible | NAD+ + Dihydrolipoamide -> H+ + NADH + Lipoamide | cytosol | 1.8.1.4 | WP_013863423.1 | -
Oxoglutarate dehydrogenase (lipoamide) | 2-Oxoglutarate + H+ + Lipoamide <-> CO2 + S Succinyldihydrolipoamide | cytosol | 1.2.4.2 | - | -

Subsystem: TCA cycle